EMBL GEMs Marinobacter nanhaiticus D15 8W: Glycine and Serine Metabolism
Organism: Marinobacter nanhaiticus D15 8W
10 reactions and 17 genes.
The model file names no subsystems; reactions are grouped by the subsystem or pathway that their identifiers have in BiGG, VMH, KEGG or MetaCyc, so a group may be only a fragment of its pathway.

1. D-serine dehydrogenase (DSERDHr)
   NADP+ + D-Serine <=> 2-Aminomalonate semialdehyde + H+ + NADPH  (cytosol)
   Genes: WP_004580227.1

2. L-serine dehydrogenase (LSERDHr), EC 1.1.1.276
   NADP+ + L-Serine <=> 2-Aminomalonate semialdehyde + H+ + NADPH  (cytosol)
   Genes: WP_004580227.1 or WP_004580261.1

3. Glycerate kinase (GLYCK2), EC 2.7.1.31
   ATP + (R)-Glycerate => D-Glycerate 2-phosphate + ADP + H+  (cytosol)
   Genes: WP_004580984.1 or WP_004583132.1

4. Phosphoglycerate dehydrogenase (PGCD), EC 1.1.1.95
   3-Phospho-D-glycerate + NAD+ => 3-Phosphohydroxypyruvate + H+ + NADH  (cytosol)
   Genes: WP_004581405.1

5. Phosphoserine transaminase (PSERT), EC 2.6.1.52
   3-Phosphohydroxypyruvate + L-Glutamate => 2-Oxoglutarate + O-Phospho-L-serine  (cytosol)
   Genes: WP_004582637.1

6. Phosphoserine phosphatase (L-serine) (PSP_L), EC 3.1.3.3
   H2O + O-Phospho-L-serine => Phosphate + L-Serine  (cytosol)
   Genes: WP_004579752.1 or WP_004580821.1 or WP_004581514.1

7. Glycine hydroxymethyltransferase, reversible (GHMT2r), EC 2.1.2.1
   L-Serine + 5,6,7,8-Tetrahydrofolate <=> Glycine + H2O + 5,10-Methylenetetrahydrofolate  (cytosol)
   Genes: WP_004580849.1

8. L-serine deaminase (SERD_L), EC 4.3.1.19
   L-Serine => Ammonium + Pyruvate  (cytosol)
   Genes: WP_004579795.1 or WP_004582235.1

9. Sarcosine oxidase (SARCOX), EC 1.5.3.1
   H2O + O2 + Sarcosine => Formaldehyde + Glycine + Hydrogen peroxide  (cytosol)
   Genes: WP_004582231.1 and WP_004582232.1 and WP_004582233.1 and WP_004582234.1

10. L-threonine dehydrogenase (THRD), EC 1.1.1.103
   NAD+ + L-Threonine => L-2-Amino-3-oxobutanoate + H+ + NADH  (cytosol)
   Genes: WP_004580301.1